Organism: Pisum sativum
Source: MapMan bin assignment (PLAZA 5.0)

Genes assigned to this bin (1):
- Psat1g150560

MapMan bin: RNA biosynthesis > organelle machinery > RNA polymerase activities > plastid-encoded RNA polymerase (PEP) complex > essential co-factor components > component PAP7/TAC14
Identifier: 15.6.1.2.2.7
Parent bin: RNA biosynthesis > organelle machinery > RNA polymerase activities > plastid-encoded RNA polymerase (PEP) complex > essential co-factor components
